Pathway: Phenylalanine, tyrosine and tryptophan biosynthesis - Pseudocercospora fijiensis
KEGG pathway pfj00400
Organism: Pseudocercospora fijiensis (Eukaryotes > Fungi > Ascomycetes > Dothideomycetes)
Genes are placed on KEGG's reference pathway by orthology. The organism may not use every step.
Class: Metabolism > Amino acid metabolism

Shikimate pathway, phosphoenolpyruvate + erythrose-4P => chorismate (module M00022, complete in this genome)
1) Phosphoenolpyruvate + D-Erythrose 4-phosphate => 2-Dehydro-3-deoxy-D-arabino-heptonate 7-phosphate. Phosphoenolpyruvate + D-Erythrose 4-phosphate + H2O <=> 2-Dehydro-3-deoxy-D-arabino-heptonate 7-phosphate + Orthophosphate (R01826, EC 2.5.1.54). Catalysed by 3-deoxy-7-phosphoheptulonate synthase: MYCFIDRAFT_155866, MYCFIDRAFT_159224, MYCFIDRAFT_201649.
2) 2-Dehydro-3-deoxy-D-arabino-heptonate 7-phosphate => 3-Dehydroquinate. 2-Dehydro-3-deoxy-D-arabino-heptonate 7-phosphate <=> 3-Dehydroquinate + Orthophosphate (R03083, EC 4.2.3.4). Catalysed by 3-dehydroquinate synthase: MYCFIDRAFT_33875; pentafunctional AROM polypeptide: MYCFIDRAFT_38952.
3) 3-Dehydroquinate <=> 3-Dehydroshikimate. 3-Dehydroquinate <=> 3-Dehydroshikimate + H2O (R03084, EC 4.2.1.10). Catalysed by 3-dehydroquinate dehydratase I: MYCFIDRAFT_134286; 3-dehydroquinate dehydratase II: MYCFIDRAFT_83263; pentafunctional AROM polypeptide: MYCFIDRAFT_38952.
4) 3-Dehydroshikimate <=> Shikimate. Shikimate + NADP+ <=> 3-Dehydroshikimate + NADPH + H+ (R02413, EC 1.1.1.25). Catalysed by pentafunctional AROM polypeptide: MYCFIDRAFT_38952.
5) Shikimate => Shikimate 3-phosphate. ATP + Shikimate <=> ADP + Shikimate 3-phosphate (R02412, EC 2.7.1.71). Catalysed by pentafunctional AROM polypeptide: MYCFIDRAFT_38952.
6) Shikimate 3-phosphate <=> 5-O-(1-Carboxyvinyl)-3-phosphoshikimate. Phosphoenolpyruvate + Shikimate 3-phosphate <=> Orthophosphate + 5-O-(1-Carboxyvinyl)-3-phosphoshikimate (R03460, EC 2.5.1.19). Catalysed by pentafunctional AROM polypeptide: MYCFIDRAFT_38952.
7) 5-O-(1-Carboxyvinyl)-3-phosphoshikimate => Chorismate. 5-O-(1-Carboxyvinyl)-3-phosphoshikimate <=> Chorismate + Orthophosphate (R01714, EC 4.2.3.5). Catalysed by chorismate synthase: MYCFIDRAFT_203028.

Tryptophan biosynthesis, chorismate => tryptophan (module M00023, complete in this genome)
1) Chorismate => Anthranilate. Chorismate + Ammonia <=> Anthranilate + Pyruvate + H2O (R00985, EC 4.1.3.27). Catalysed by anthranilate synthase component I: MYCFIDRAFT_87026; anthranilate synthase / indole-3-glycerol phosphate synthase / phosphoribosylanthranilate isomerase: MYCFIDRAFT_28473. Alternatively: Chorismate + L-Glutamine <=> Anthranilate + Pyruvate + L-Glutamate (R00986, EC 4.1.3.27). Catalysed by anthranilate synthase component I: MYCFIDRAFT_87026; anthranilate synthase / indole-3-glycerol phosphate synthase / phosphoribosylanthranilate isomerase: MYCFIDRAFT_28473.
2) Anthranilate <=> N-(5-Phospho-D-ribosyl)anthranilate. N-(5-Phospho-D-ribosyl)anthranilate + Diphosphate <=> Anthranilate + 5-Phospho-alpha-D-ribose 1-diphosphate (R01073, EC 2.4.2.18). Catalysed by anthranilate phosphoribosyltransferase: MYCFIDRAFT_56981.
3) N-(5-Phospho-D-ribosyl)anthranilate <=> 1-(2-Carboxyphenylamino)-1-deoxy-D-ribulose 5-phosphate (R03509, EC 5.3.1.24). Catalysed by anthranilate synthase / indole-3-glycerol phosphate synthase / phosphoribosylanthranilate isomerase: MYCFIDRAFT_28473.
4) 1-(2-Carboxyphenylamino)-1-deoxy-D-ribulose 5-phosphate <=> Indoleglycerol phosphate. 1-(2-Carboxyphenylamino)-1-deoxy-D-ribulose 5-phosphate <=> Indoleglycerol phosphate + CO2 + H2O (R03508, EC 4.1.1.48). Catalysed by anthranilate synthase / indole-3-glycerol phosphate synthase / phosphoribosylanthranilate isomerase: MYCFIDRAFT_28473.
5) Indoleglycerol phosphate <=> L-Tryptophan. L-Serine + Indoleglycerol phosphate <=> L-Tryptophan + D-Glyceraldehyde 3-phosphate + H2O (R02722, EC 4.2.1.20). Catalysed by tryptophan synthase: MYCFIDRAFT_212777.

Tyrosine biosynthesis, chorismate => HPP => tyrosine (module M00025, partly present)
1) Chorismate <=> Prephenate. Reaction R01715. No gene is listed for this step.
2) Prephenate <=> 3-(4-Hydroxyphenyl)pyruvate. Prephenate + NADP+ <=> 3-(4-Hydroxyphenyl)pyruvate + CO2 + NADPH + H+ (R01730, EC 1.3.1.13). Catalysed by prephenate dehydrogenase (NADP+): MYCFIDRAFT_65373.
3) 3-(4-Hydroxyphenyl)pyruvate <=> L-Tyrosine. L-Tyrosine + 2-Oxoglutarate <=> 3-(4-Hydroxyphenyl)pyruvate + L-Glutamate (R00734, EC 2.6.1.1, 2.6.1.5, 2.6.1.57, 2.6.1.9). Catalysed by histidinol-phosphate aminotransferase: MYCFIDRAFT_51370; aromatic amino acid aminotransferase I / 2-aminoadipate transaminase: MYCFIDRAFT_57678; aspartate aminotransferase, cytoplasmic: MYCFIDRAFT_204651; aspartate aminotransferase, mitochondrial: MYCFIDRAFT_209746.

Further reactions
* Phenylpyruvate <=> L-Phenylalanine. L-Phenylalanine + 2-Oxoglutarate <=> Phenylpyruvate + L-Glutamate (R00694, EC 2.6.1.1, 2.6.1.5, 2.6.1.57, 2.6.1.9). Catalysed by histidinol-phosphate aminotransferase: MYCFIDRAFT_51370; aromatic amino acid aminotransferase I / 2-aminoadipate transaminase: MYCFIDRAFT_57678; aspartate aminotransferase, cytoplasmic: MYCFIDRAFT_204651; aspartate aminotransferase, mitochondrial: MYCFIDRAFT_209746.
* 3-Dehydroshikimate => 3,4-Dihydroxybenzoate. 3-Dehydroshikimate <=> 3,4-Dihydroxybenzoate + H2O (R01627, EC 4.2.1.118). Catalysed by 3-dehydroshikimate dehydratase: MYCFIDRAFT_46125.
* Quinate <=> 3-Dehydroquinate. Quinate + NAD+ <=> 3-Dehydroquinate + NADH + H+ (R01872, EC 1.1.1.24). Catalysed by quinate dehydrogenase: MYCFIDRAFT_84957.

Modules complete in this genome
* Shikimate pathway, phosphoenolpyruvate + erythrose-4P => chorismate (M00022)
* Tryptophan biosynthesis, chorismate => tryptophan (M00023)
